Organism: Sporomusa termitida. Proteins placed by automatic annotation (unreviewed entries).

Sub-pathway: L-leucine from 3-methyl-2-oxobutanoate
Step 1 of 4: 2-isopropylmalate synthase (EC 2.3.3.13). Genes: leuA_5 (SPTER_43230, A0A517DZU8)
  3-methyl-2-oxobutanoate + acetyl-CoA + H2O = (2S)-2-isopropylmalate + CoA + H(+) [RHEA:21524]
Step 2 of 4: 3-isopropylmalate dehydratase (EC 4.2.1.33). Genes: dmdB_1 (SPTER_39130, A0A517DYQ3), dmdB_2 (SPTER_43210, A0A517DZU6), dmdA (SPTER_43220, A0A517DZV5)
  (2R,3S)-3-isopropylmalate = (2S)-2-isopropylmalate [RHEA:32287]
Step 3 of 4: 3-isopropylmalate dehydrogenase (EC 1.1.1.85). Genes: leuB (SPTER_43200, A0A517DZU7)
  (2R,3S)-3-isopropylmalate + NAD(+) = 4-methyl-2-oxopentanoate + CO2 + NADH [RHEA:32271]
Step 4 of 4: branched-chain-amino-acid transaminase (EC 2.6.1.42). Genes: ilvK (SPTER_01140, A0A517DNC3)
  L-leucine + 2-oxoglutarate = 4-methyl-2-oxopentanoate + L-glutamate [RHEA:18321]
  L-valine + 2-oxoglutarate = 3-methyl-2-oxobutanoate + L-glutamate [RHEA:24813]
  L-isoleucine + 2-oxoglutarate = (S)-3-methyl-2-oxopentanoate + L-glutamate [RHEA:24801]
Step 4 of 4: branched-chain-amino-acid transaminase (EC 2.6.1.42). Genes: ilvE_2 (SPTER_43910, A0A517E012)
  L-valine + 2-oxoglutarate = 3-methyl-2-oxobutanoate + L-glutamate [RHEA:24813]
  L-leucine + 2-oxoglutarate = 4-methyl-2-oxopentanoate + L-glutamate [RHEA:18321]
  L-isoleucine + 2-oxoglutarate = (S)-3-methyl-2-oxopentanoate + L-glutamate [RHEA:24801]

Pathway: L-leucine biosynthesis (amino-acid biosynthesis) in Sporomusa termitida.
